Peptidoglycan biosynthesis in Pseudomonas savastanoi pv. phaseolicola 1448A

Class: Cell wall biogenesis. Proteins placed by automatic annotation (unreviewed entries).

Member: D-alanine--D-alanine ligase (EC 6.3.2.4). Genes: ddlB (PSPPH_4106, Q48EG0), ddlA (PSPPH_3913, Q48EY8)
  2 D-alanine + ATP = D-alanyl-D-alanine + ADP + phosphate + H(+) [RHEA:11224]
Member: glutamate racemase (EC 5.1.1.3). Genes: murI (PSPPH_1000, Q48MV1)
  L-glutamate = D-glutamate [RHEA:12813]
Member: UDP-N-acetylmuramoyl-L-alanyl-D-glutamate--2,6-diaminopimelate ligase (EC 6.3.2.13). Genes: murE (PSPPH_4113, Q48EF3)
  UDP-N-acetyl-alpha-D-muramoyl-L-alanyl-D-glutamate + meso-2,6-diaminopimelate + ATP = UDP-N-acetyl-alpha-D-muramoyl-L-alanyl-gamma-D-glutamyl-meso-2,6-diaminopimelate + ADP + phosphate + H(+) [RHEA:23676]
Member: peptidoglycan glycosyltransferase (EC 2.4.99.28). Genes: pbpC (PSPPH_4430, Q48DJ5), rodA (PSPPH_4406, Q48DL9), ftsW (PSPPH_4109, Q48EF7), PSPPH_3922 (Q48EX9), PSPPH_0868 (Q48N72), PSPPH_0389 (Q48PH7)
  [GlcNAc-(1->4)-Mur2Ac(oyl-L-Ala-gamma-D-Glu-L-Lys-D-Ala-D-Ala)](n)-di-trans,octa-cis-undecaprenyl diphosphate + beta-D-GlcNAc-(1->4)-Mur2Ac(oyl-L-Ala-gamma-D-Glu-L-Lys-D-Ala-D-Ala)-di-trans,octa-cis-undecaprenyl diphosphate = [GlcNAc-(1->4)-Mur2Ac(oyl-L-Ala-gamma-D-Glu-L-Lys-D-Ala-D-Ala)](n+1)-di-trans,octa-cis-undecaprenyl diphosphate + di-trans,octa-cis-undecaprenyl diphosphate + H(+) [RHEA:23708]
Member: UDP-N-acetylmuramoyl-tripeptide--D-alanyl-D-alanine ligase (EC 6.3.2.10). Genes: murF (PSPPH_4112, Q48EF4)
  D-alanyl-D-alanine + UDP-N-acetyl-alpha-D-muramoyl-L-alanyl-gamma-D-glutamyl-meso-2,6-diaminopimelate + ATP = UDP-N-acetyl-alpha-D-muramoyl-L-alanyl-gamma-D-glutamyl-meso-2,6-diaminopimeloyl-D-alanyl-D-alanine + ADP + phosphate + H(+) [RHEA:28374]
Other members. Genes: mrdA (PSPPH_4407, Q48DL8), PSPPH_4402 (Q48DM3), ftsI (PSPPH_4114, Q48EF2), mrdA (PSPPH_2858, Q48HU1), PSPPH_2041 (Q48K15), PSPPH_1343 (Q48LX1), mviN (PSPPH_0719, Q48NK8)
